EMBL GEMs Listeria fleischmannii subsp coloradonensis TTU M1 001: Arginine and proline metabolism
Organism: Listeria fleischmannii subsp coloradonensis TTU M1 001
16 reactions and 7 genes.
The model file names no subsystems; reactions are grouped by the subsystem or pathway that their identifiers have in BiGG, VMH, KEGG or MetaCyc, so a group may be only a fragment of its pathway.

- N-Acetyl-L-glutamate + ATP -> N-Acetyl-L-glutamyl 5-phosphate + ADP in the cytosol. Acetylglutamate kinase (EC 2.7.2.8), encoded by WP_007547779.1.
- N-Acetyl-L-glutamate 5-semialdehyde + NADP+ + Phosphate <-> N-Acetyl-L-glutamyl 5-phosphate + H+ + NADPH in the cytosol. N-acetyl-g-glutamyl-phosphate reductase (EC 1.2.1.38), encoded by WP_007547780.1.
- N2-Acetyl-L-ornithine + 2-Oxoglutarate <-> N-Acetyl-L-glutamate 5-semialdehyde + L-Glutamate in the cytosol. Acetylornithine transaminase (EC 2.6.1.11), encoded by WP_007547778.1.
- S-Adenosyl-L-methionine + H+ -> S-Adenosylmethioninamine + CO2 in the cytosol. Adenosylmethionine decarboxylase (EC 4.1.1.50), no gene assigned.
- S-Adenosylmethioninamine + Putrescine -> 5-Methylthioadenosine + H+ + Spermidine in the cytosol. Spermidine synthase (EC 2.5.1.16), no gene assigned.
- 5-Methylthioadenosine + Phosphate -> Adenine + 5-Methylthio-5-deoxy-D-ribose 1-phosphate in the cytosol. 5  methylthioadenosine phosphorylase (EC 2.4.2.28), no gene assigned.
- 5-Methylthio-5-deoxy-D-ribose 1-phosphate <-> 5-Methylthio-5-deoxy-D-ribulose 1-phosphate in the cytosol. 5-methylthioribose-1-phosphate isomerase (EC 5.3.1.23), no gene assigned.
- 5-Methylthio-5-deoxy-D-ribulose 1-phosphate -> H2O + 2,3-diketo-5-methylthio-1-phosphopentane in the cytosol. 5-Methylthio-5-deoxy-D-ribulose 1-phosphate dehydratase (EC 4.2.1.109), no gene assigned.
- 3 H2O + 2 NAD+ + 2,3-diketo-5-methylthio-1-phosphopentane -> Formate + 4 H+ + 2 NADH + Phosphate + 2-keto-4-methylthiobutyrate in the cytosol. 2,3-diketo-5-methylthio-1-phosphopentane degradation reaction, no gene assigned.
- L-Aspartate + ATP + L-Citrulline -> AMP + N(omega)-(L-Arginino)succinate + H+ + Diphosphate in the cytosol. Argininosuccinate synthase (EC 6.3.4.5), encoded by WP_007547452.1.
- N(omega)-(L-Arginino)succinate <-> L-Arginine + Fumarate in the cytosol. Argininosuccinate lyase (EC 4.3.2.1), encoded by WP_007547453.1.
- L-Glutamate 5-semialdehyde -> 1-Pyrroline-5-carboxylate + H+ + H2O in the cytosol. L-glutamate 5-semialdehyde dehydratase (spontaneous), spontaneous (no gene).
- 1-Pyrroline-5-carboxylate + 2 H+ + NADPH -> NADP+ + L-Proline in the cytosol. Pyrroline-5-carboxylate reductase (EC 1.5.1.2), encoded by WP_007546686.1.
- 1-Pyrroline-5-carboxylate + 2 H+ + NADH -> NAD+ + L-Proline in the cytosol. Pyrroline-5-carboxylate reductase(nadh) (EC 1.5.99.8), encoded by WP_007546686.1.
- 2-Oxoglutarate + Putrescine -> 4-Aminobutanal + L-Glutamate in the cytosol. Putrescine Transaminase (EC 2.6.1.82), no gene assigned.
- 4-Aminobutanal + H2O + NAD+ -> 4-Aminobutanoate + 2 H+ + NADH in the cytosol. Aminobutyraldehyde dehydrogenase (EC 1.2.1.3), encoded by WP_099048769.1.

Genes: WP_099048769.1, WP_007547779.1, WP_007547778.1, WP_007547780.1, WP_007547453.1, WP_007547452.1, WP_007546686.1